# Hedgehog signaling pathway - fly - Piliocolobus tephrosceles (Ugandan red Colobus)
KEGG pathway pteh04341
Organism: Piliocolobus tephrosceles (Ugandan red Colobus) (Eukaryotes > Animals > Mammals > Primates)
Projected from a reference pathway through KEGG orthologs, so not all of it need apply to this organism.
Class: Environmental Information Processing > Signal transduction

Hedgehog (Hh) signaling plays essential roles in embryonic development and adult tissue homeostasis. It is first elucidated by genetic studies in Drosophila and the core of the Hh signaling pathway is conserved in evolution. The Hh signaling components include an important complex composed of Cos2, Fu, SuFu and Ci. In the absence of Hh, Ptc inhibits Smo and the complex promotes the formation of the Ci's repressor form CiR. In the presentation of Hh, binding Hh to Ptc relieves Smo repression, which results in Ci's activation and then the increased transcription of Hh target genes in the nucleus.

Interactions and regulation (reference wiring, genes placed by orthology)
Key: -> activation, -| inhibition, => induced expression, =| repressed expression, --- binding, -+- dissociation, ..> indirect effect, -/- lost interaction, ... state change.
PTCH1 -| SMO
SMURF1/SMURF2 -> PTCH1
STK36 -| SUFU
GRK6/GRK4/GRK5 -> SMO (phosphorylation)
PRKACA/PRKACB/PRKACG -> SMO (phosphorylation)
CSNK1A1L group (CSNK1A1L, CSNK1A1, CSNK1G2, CSNK1G1, CSNK1G3, CSNK1E) -> SMO (phosphorylation)

Genes
GSK3B (111543871): glycogen synthase kinase-3 beta isoform X1 [K03083; EC 2.7.11.26]
SKP1 (111529166): S-phase kinase-associated protein 1 [K03094]
CUL1 (111551417): cullin-1 [K03347]
BTRC (111538928): F-box/WD repeat-containing protein 1A isoform X1 [K03362]
FBXW11 (111547216): F-box/WD repeat-containing protein 11 isoform X1 [K03362]
111532697: E3 ubiquitin-protein ligase RBX1-like [K03868; EC 2.3.2.32]
RBX1 (111548968): E3 ubiquitin-protein ligase RBX1 [K03868; EC 2.3.2.32]
CUL3 (111549233): cullin-3 isoform X1 [K03869]
PRKACA (111523821): LOW QUALITY PROTEIN: cAMP-dependent protein kinase catalytic subunit alpha [K04345; EC 2.7.11.11]
PRKACB (111540404): cAMP-dependent protein kinase catalytic subunit beta isoform X1 [K04345; EC 2.7.11.11]
PRKACG (111543418): cAMP-dependent protein kinase catalytic subunit gamma isoform X1 [K04345; EC 2.7.11.11]
BMP4 (111555060): bone morphogenetic protein 4 [K04662]
SMURF1 (111526389): E3 ubiquitin-protein ligase SMURF1 isoform X1 [K04678; EC 2.3.2.26]
SMURF2 (111542523): E3 ubiquitin-protein ligase SMURF2 isoform X1 [K04678; EC 2.3.2.26]
PTCH1 (111521696): patched 1 [K06225]
SMO (111550174): smoothened [K06226]
STK36 (111548667): serine\/threonine-protein kinase 36 [K06228; EC 2.7.11.1]
SUFU (111538848): suppressor of fused homolog isoform X1 [K06229]
GRK6 (111521617): G protein-coupled receptor kinase 6 isoform X1 [K08291; EC 2.7.11.16]
GRK4 (111539096): G protein-coupled receptor kinase 4 isoform X2 [K08291; EC 2.7.11.16]
GRK5 (111550779): G protein-coupled receptor kinase 5 isoform X1 [K08291; EC 2.7.11.16]
CSNK1A1L (111540407): casein kinase I [K08957; EC 2.7.11.1]
CSNK1A1 (111552628): casein kinase I isoform X1 [K08957; EC 2.7.11.1]
CSNK1G2 (111520661): casein kinase I isoform X1 [K08958; EC 2.7.11.1]
CSNK1G1 (111521735): casein kinase I isoform X1 [K08958; EC 2.7.11.1]
CSNK1G3 (111530044): casein kinase I isoform X1 [K08958; EC 2.7.11.1]
CSNK1E (111549018): casein kinase I isoform X1 [K08960; EC 2.7.11.1]
EN1 (111521652): homeobox protein engrailed-1 [K09319]
EN2 (111551412): homeobox protein engrailed-2 [K09319]
SPOPL (111525088): speckle-type POZ protein [K10523]
SPOP (111537555): speckle-type POZ protein [K10523]
HHAT (111531095): protein-cysteine N-palmitoyltransferase HHAT [K24678; EC 2.3.1.-]
DISP1 (111537098): protein dispatched 1 [K24680]
